Pathway: Carbapenem biosynthesis - Snodgrassella communis
KEGG pathway scom00332
Organism: Snodgrassella communis (Prokaryotes > Bacteria > Betaproteobacteria > Snodgrassella)
Projected from a reference pathway through KEGG orthologs, so not all of it need apply to this organism.
Only part of this genome's gene assignments is listed here.
Class: Metabolism > Biosynthesis of other secondary metabolites

## Reactions
  L-Glutamate => L-Glutamyl 5-phosphate. ATP + L-Glutamate <=> ADP + L-Glutamyl 5-phosphate (R00239, EC 2.7.2.11). Catalysed by glutamate 5-kinase: proB (PYG29_10235).
  L-Glutamyl 5-phosphate => L-Glutamate 5-semialdehyde. L-Glutamate 5-semialdehyde + Orthophosphate + NADP+ <=> L-Glutamyl 5-phosphate + NADPH + H+ (R03313, EC 1.2.1.41). Catalysed by glutamate-5-semialdehyde dehydrogenase: PYG29_04905.
